# Viral life cycle - HIV-1 - Anaeromyxobacter dehalogenans 2CP-1
KEGG pathway acp03250
Organism: Anaeromyxobacter dehalogenans 2CP-1 (Prokaryotes > Bacteria > Myxococcota > Anaeromyxobacter)
The steps and any description are KEGG's general ones. This genome's genes are matched to them by orthology.
Class: Genetic Information Processing > Information processing in viruses

Genes:
A2cp1_2294: Peptidylprolyl isomerase [K03767; EC 5.2.1.8]
A2cp1_2295: peptidyl-prolyl cis-trans isomerase cyclophilin type [K03767; EC 5.2.1.8]
A2cp1_3744: peptidyl-prolyl cis-trans isomerase cyclophilin type [K03767; EC 5.2.1.8]
